2-deoxy-D-ribose 1-phosphate degradation in Sporosarcina pasteurii

Class: Carbohydrate degradation. Proteins placed by automatic annotation (unreviewed entries).

Sub-pathway: D-glyceraldehyde 3-phosphate and acetaldehyde from 2-deoxy-alpha-D-ribose 1-phosphate
Step 2 of 2: deoxyribose-phosphate aldolase (EC 4.1.2.4). Genes: deoC1 (NCTC4822_01497, A0A380BN04)
  2-deoxy-D-ribose 5-phosphate = D-glyceraldehyde 3-phosphate + acetaldehyde [RHEA:12821]
